Organism: Olea europaea
Source: MapMan bin assignment (PLAZA 5.0)

Genes assigned to this bin (1):
- Oeu049627.2

MapMan bin: RNA biosynthesis > RNA polymerase II-dependent transcription > transcription termination > helicase (SEN1)
Identifier: 15.3.6.1
Parent bin: RNA biosynthesis > RNA polymerase II-dependent transcription > transcription termination
